L-valine biosynthesis in Bacillus methanolicus MGA3

Class: Amino-acid biosynthesis. Proteins placed by automatic annotation (unreviewed entries).

Sub-pathway: L-valine from pyruvate
Step 1 of 4: acetolactate synthase (EC 2.2.1.6). Genes: ilvB (BMMGA3_12765, I3ECR2), ilvH (BMMGA3_12760, I3ECR3)
  2 pyruvate + H(+) = (2S)-2-acetolactate + CO2 [RHEA:25249]
Step 2 of 4: ketol-acid reductoisomerase (NADP(+)) (EC 1.1.1.86); ketol-acid reductoisomerase [NAD(P)(+)] (EC 1.1.1.383). Genes: ilvC (BMMGA3_12755, I3ECR4)
  (2R)-2,3-dihydroxy-3-methylbutanoate + NADP(+) = (2S)-2-acetolactate + NADPH + H(+) [RHEA:22068]
  (2R,3R)-2,3-dihydroxy-3-methylpentanoate + NADP(+) = (S)-2-ethyl-2-hydroxy-3-oxobutanoate + NADPH + H(+) [RHEA:13493]
Step 3 of 4: dihydroxy-acid dehydratase (EC 4.2.1.9). Genes: ilvD (BMMGA3_10275, I3E9N1)
  (2R,3R)-2,3-dihydroxy-3-methylpentanoate = (S)-3-methyl-2-oxopentanoate + H2O [RHEA:27694]
  (2R)-2,3-dihydroxy-3-methylbutanoate = 3-methyl-2-oxobutanoate + H2O [RHEA:24809]
Step 4 of 4: branched-chain-amino-acid transaminase (EC 2.6.1.42). Genes: ilvK (BMMGA3_07960, I3E8A5)
  L-leucine + 2-oxoglutarate = 4-methyl-2-oxopentanoate + L-glutamate [RHEA:18321]
  L-isoleucine + 2-oxoglutarate = (S)-3-methyl-2-oxopentanoate + L-glutamate [RHEA:24801]
  L-valine + 2-oxoglutarate = 3-methyl-2-oxobutanoate + L-glutamate [RHEA:24813]
Step 4 of 4: branched-chain-amino-acid transaminase (EC 2.6.1.42). Genes: ilvE (BMMGA3_12770, I3ECR1)
  L-leucine + 2-oxoglutarate = 4-methyl-2-oxopentanoate + L-glutamate [RHEA:18321]
  L-valine + 2-oxoglutarate = 3-methyl-2-oxobutanoate + L-glutamate [RHEA:24813]
  L-isoleucine + 2-oxoglutarate = (S)-3-methyl-2-oxopentanoate + L-glutamate [RHEA:24801]
